Nonribosomal peptide structures - Blastomonas sp. RAC04
KEGG pathway blas01054
Organism: Blastomonas sp. RAC04 (Prokaryotes > Bacteria > Alphaproteobacteria > Blastomonas)
The steps and any description are KEGG's general ones. This genome's genes are matched to them by orthology.
Class: Metabolism > Metabolism of terpenoids and polyketides

Genes:
- BSY18_1497: aspartate racemase family protein [K01779; EC 5.1.1.13]
